EMBL GEMs Peptoclostridium acidaminophilum DSM 3953: Exchange and demand reactions
Organism: Peptoclostridium acidaminophilum DSM 3953
122 reactions.

Boundary reactions, extracellular space, both ways: H2O; H+; L-Leucine; L-alanine-D-glutamate-meso-2,6-diaminoheptanedioate; 4-Hydroxybenzoate; L-Alanine; Chloride; L-alanine-D-glutamate-meso-2,6-diaminoheptanedioate-D-alanine; 6-Phospho-D-gluconate; 4-Aminobutanoate; Acetaldehyde; Acetate; Choline; Phosphate; Riboflavin; Ammonium; L-Malate; D-Alanyl-D-alanine; D-Alanine; L-Serine; L-Threonine; L-Arginine; Allantoin; Cys-Gly; N-Acetyl-D-glucosamine(anhydrous)N-Acetylmuramic acid; Fe3+; L-Lysine; L-Aspartate; Arsenite; Arsenate; Potassium; Methanol; Butyrate (n-C4:0); Benzoate; Calcium; 1,5-Diaminopentane; Citrate; Magnesium; Mn2+; Co2+; Zinc; Succinate; Formate; Oxalate; CO2; Cu2+; Cu+; O2; L-Cystathionine; L-Glutamate; D-Lactate; D-Serine; D-Galacturonate; Ethanolamine; Ethanol; H2; Fe2+; Enterochelin; Fe-enterobactin; Glycerophosphoglycerol; Galactitol; D-Glucuronate; Glycine betaine; Glycerol; Guanine; Hydrogen sulfide; L-Histidine; 4-Hydroxyphenylacetate; Hypoxanthine; Indole 3 acetaldehyde; L-Isoleucine; Isethionic acid; Lipoate; L-Lactate; Maltoheptaose; D-Mannose 1-phosphate; Two linked disacharide pentapeptide murein units (uncrosslinked, middle of chain); Two disacharide linked murein units, pentapeptide crosslinked tetrapeptide (A2pm->D-ala) (middle of chain); Two disacharide linked murein units, pentapeptide corsslinked tripeptide (A2pm->A2pm) (middle of chain); Three linked disacharide pentapeptide murein units (uncrosslinked, middle of chain); Three disacharide linked murein units (pentapeptide crosslinked tetrapeptide (A2pm->D-ala) tetrapeptide corsslinked tetrapeptide (A2pm->D-ala)) (middle of chain); Two disacharide linked murein units, tetrapeptide corsslinked tetrapeptide (A2pm->D-ala) (middle of chain); Three disacharide linked murein units (tetrapeptide crosslinked tetrapeptide (A2pm->D-ala) & tetrapeptide corsslinked tetrapeptide (A2pm->D-ala)) (middle of chain); Two linked disacharide pentapeptide and tetrapeptide murein units (uncrosslinked, middle of chain); Two linked disacharide tetrapeptide murein units (uncrosslinked, middle of chain); Two linked disacharide tetrapeptide and tripeptide murein units (uncrosslinked, middle of chain); Two linked disacharide pentapeptide and tripeptide murein units (uncrosslinked, middle of chain); L-Methionine; L Methionine S oxide; Molybdate; Undecaprenyl-diphospho-N-acetylmuramoyl-(N-acetylglucosamine)-L-ala-D-glu-meso-2,6-diaminopimeloyl-D-ala-D-ala; Undecaprenyl diphosphate; Methanesulfonate; Nitrite; Nitrate; Phenylacetic acid; Propionate (n-C3:0); Putrescine; Pyruvate; Sulfate; Urate; L-Tryptophan; L-Valine; Raffinose; Spermidine; D-Ribose; Salmochelin-S4-Fe-III; Salmochelin-S4; Sulfur; Sucrose; Toluene; Undecaprenyl phosphate; Uracil; Xanthine; L-Xylulose.

Boundary reactions, cytosol, leaves the system: P-Cresol; 4-Hydroxy-benzyl alcohol; 5'-deoxyribose; Bis-molybdopterin guanine dinucleotide; Lipoate (protein bound); (2R,4S)-2-methyl-2,3,3,4-tetrahydroxytetrahydrofuran; Siroheme.